Fatty acid biosynthesis in Paracoccus limosus

Class: Lipid metabolism. Proteins placed by automatic annotation (unreviewed entries).

Member: enoyl-[acyl-carrier-protein] reductase (NADH) (EC 1.3.1.9). Genes: fabI (GL279_01590, A0A844GZS2), fabI (GL279_15425, A0A844H7G4), GL279_16905 (A0A844HB09)
  a 2,3-saturated acyl-[ACP] + NAD(+) = a (2E)-enoyl-[ACP] + NADH + H(+) [RHEA:10240]
Member: beta-ketoacyl-[acyl-carrier-protein] synthase III (EC 2.3.1.180). Genes: fabH (GL279_01265, A0A844H1U1)
  malonyl-[ACP] + acetyl-CoA + H(+) = 3-oxobutanoyl-[ACP] + CO2 + CoA [RHEA:12080]
Member: 3-hydroxyacyl-[acyl-carrier-protein] dehydratase (EC 4.2.1.59). Genes: fabA (GL279_16895, A0A844H847)
  a (3R)-hydroxyacyl-[ACP] = a (2E)-enoyl-[ACP] + H2O [RHEA:13097]
Member: 3-oxoacyl-[acyl-carrier-protein] reductase (EC 1.1.1.100). Genes: fabG (GL279_06365, A0A844H2I7)
  a (3R)-hydroxyacyl-[ACP] + NADP(+) = a 3-oxoacyl-[ACP] + NADPH + H(+) [RHEA:17397]
Member: beta-ketoacyl-[acyl-carrier-protein] synthase I (EC 2.3.1.41); beta-ketoacyl-[acyl-carrier-protein] synthase II (EC 2.3.1.179). Genes: fabF (GL279_04840, A0A844H3U9)
  a fatty acyl-[ACP] + malonyl-[ACP] + H(+) = a 3-oxoacyl-[ACP] + holo-[ACP] + CO2 [RHEA:22836]
  (9Z)-hexadecenoyl-[ACP] + malonyl-[ACP] + H(+) = 3-oxo-(11Z)-octadecenoyl-[ACP] + holo-[ACP] + CO2 [RHEA:55040]
Other members. Genes: acpP (GL279_06370, A0A844H009), accB (GL279_10970, A0A844H684)
